Organism: Planktotalea frisia. Proteins placed by automatic annotation (unreviewed entries).

Sub-pathway: L-glutamate from L-proline
Step 2 of 2: L-glutamate gamma-semialdehyde dehydrogenase (EC 1.2.1.88); proline dehydrogenase (EC 1.5.5.2). Genes: putA (PFRI_01440, A0A1L9P2A9)
  L-glutamate 5-semialdehyde + NAD(+) + H2O = L-glutamate + NADH + 2 H(+) [RHEA:30235]
  L-proline + a quinone = (S)-1-pyrroline-5-carboxylate + a quinol + H(+) [RHEA:23784]

Pathway: L-proline degradation into L-glutamate (amino-acid degradation) in Planktotalea frisia.
